# Pyrimidine metabolism - Mycoplasma bradburyae
KEGG pathway mbra00240
Organism: Mycoplasma bradburyae (Prokaryotes > Bacteria > Mycoplasmatota > Mycoplasma)
Projected from a reference pathway through KEGG orthologs, so not all of it need apply to this organism.
Class: Metabolism > Nucleotide metabolism

[Pyrimidine ribonucleotide biosynthesis, UMP => UDP/UTP,CDP/CTP (module M00052, partly present)]
1) UMP <=> UDP. ATP + UMP <=> ADP + UDP (R00158, EC 2.7.4.22). Catalysed by uridylate kinase: pyrH (NMG68_00445).
2) UDP <=> UTP. Reaction R00156. No gene is listed for this step.
3) UTP => CTP. ATP + UTP + Ammonia <=> ADP + Orthophosphate + CTP (R00571, EC 6.3.4.2). Catalysed by CTP synthase: NMG68_00930. Alternatively: ATP + UTP + L-Glutamine + H2O <=> ADP + Orthophosphate + CTP + L-Glutamate (R00573, EC 6.3.4.2). Catalysed by CTP synthase: NMG68_00930.
4) CTP <=> CDP. Reaction R00570. No gene is listed for this step.

[Pyrimidine deoxyribonucleotide biosynthesis, UDP => dTTP (module M00938, partly present)]
1) UDP => dUDP. dUDP + Thioredoxin disulfide + H2O <=> Thioredoxin + UDP (R02018, EC 1.17.4.1). Catalysed by ribonucleoside-diphosphate reductase alpha chain: nrdE (NMG68_01965); ribonucleoside-diphosphate reductase beta chain: nrdF (NMG68_01975).
2) dUDP <=> dUTP. Reaction R02331. No gene is listed for this step.
3) dUTP => dUMP. Reaction R02100. No gene is listed for this step.
4) dUMP => dTMP. dUMP + 5,10-Methylenetetrahydrofolate <=> Dihydrofolate + dTMP (R02101, EC 2.1.1.45). Catalysed by thymidylate synthase: NMG68_02975.
5) dTMP => dTDP. ATP + dTMP <=> ADP + dTDP (R02094, EC 2.7.4.9). Catalysed by dTMP kinase: tmk (NMG68_03810).
6) dTDP <=> dTTP. Reaction R02093. No gene is listed for this step.

[Further reactions]
- Uracil => UMP. UMP + Diphosphate <=> Uracil + 5-Phospho-alpha-D-ribose 1-diphosphate (R00966, EC 2.4.2.9). Catalysed by uracil phosphoribosyltransferase: upp (NMG68_01385).
- Uridine => UMP. ATP + Uridine <=> ADP + UMP (R00964, EC 2.7.1.48). Catalysed by uridine kinase: udk (NMG68_01825).
- Uridine => UMP. UTP + Uridine <=> UDP + UMP (R00967). Catalysed by uridine kinase: udk.
- Uridine => UMP. GTP + Uridine <=> GDP + UMP (R00968, EC 2.7.1.48). Catalysed by uridine kinase: udk.
- Uridine => UMP. ITP + Uridine <=> IDP + UMP (R00970). Catalysed by uridine kinase: udk.
- Uridine => UMP. dGTP + Uridine <=> dGDP + UMP (R01880). Catalysed by uridine kinase: udk.
- Uridine => UMP. dTTP + Uridine <=> dTDP + UMP (R02097). Catalysed by uridine kinase: udk.
- Uridine => UMP. dCTP + Uridine <=> dCDP + UMP (R02327). Catalysed by uridine kinase: udk.
- Uridine => UMP. dUTP + Uridine <=> dUDP + UMP (R02332). Catalysed by uridine kinase: udk.
- dUMP => dUDP. ATP + dUMP <=> ADP + dUDP (R02098, EC 2.7.4.9). Catalysed by dTMP kinase: tmk.
- Deoxyuridine => dUMP. ATP + Deoxyuridine <=> ADP + dUMP (R02099, EC 2.7.1.21). Catalysed by thymidine kinase: NMG68_03605.
- Deoxyuridine <=> Uracil. Deoxyuridine + Orthophosphate <=> Uracil + 2-Deoxy-D-ribose 1-phosphate (R02484, EC 2.4.2.4). Catalysed by thymidine phosphorylase: NMG68_00730.
- Thymidine => dTMP. ATP + Thymidine <=> ADP + dTMP (R01567, EC 2.7.1.21). Catalysed by thymidine kinase: NMG68_03605.
- Thymidine <=> Thymine + 2-Deoxy-D-ribose 1-phosphate. Thymidine + Orthophosphate <=> Thymine + 2-Deoxy-D-ribose 1-phosphate (R01570, EC 2.4.2.4). Catalysed by thymidine phosphorylase: NMG68_00730.
- Cytidine => CMP. ATP + Cytidine <=> ADP + CMP (R00513, EC 2.7.1.48). Catalysed by uridine kinase: udk.
- Cytidine => CMP. UTP + Cytidine <=> UDP + CMP (R00516). Catalysed by uridine kinase: udk.
- CMP <=> CDP. ATP + CMP <=> ADP + CDP (R00512, EC 2.7.4.25). Catalysed by CMP/dCMP kinase: cmk (NMG68_03400).
- CDP => dCDP. dCDP + Thioredoxin disulfide + H2O <=> Thioredoxin + CDP (R02024, EC 1.17.4.1). Catalysed by ribonucleoside-diphosphate reductase alpha chain: nrdE; ribonucleoside-diphosphate reductase beta chain: nrdF.
- dCMP => dUMP. dCMP + H2O <=> dUMP + Ammonia (R01663, EC 3.5.4.12). Catalysed by dCMP deaminase: NMG68_02985.
- dCMP <=> dCDP. ATP + dCMP <=> ADP + dCDP (R01665, EC 2.7.4.25). Catalysed by CMP/dCMP kinase: cmk.
- Deoxycytidine => Deoxyuridine. Deoxycytidine + H2O <=> Deoxyuridine + Ammonia (R02485, EC 3.5.4.5). Catalysed by cytidine deaminase: cdd (NMG68_00735).
- Cytidine => CMP. GTP + Cytidine <=> GDP + CMP (R00517, EC 2.7.1.48). Catalysed by uridine kinase: udk.
- Cytidine => CMP. dATP + Cytidine <=> dADP + CMP (R01548). Catalysed by uridine kinase: udk.
- Cytidine => Uridine. Cytidine + H2O <=> Uridine + Ammonia (R01878, EC 3.5.4.5). Catalysed by cytidine deaminase: cdd.
- Cytidine => CMP. dGTP + Cytidine <=> dGDP + CMP (R02091). Catalysed by uridine kinase: udk.
- Cytidine => CMP. dCTP + Cytidine <=> dCDP + CMP (R02371). Catalysed by uridine kinase: udk.
- Cytidine => CMP. dUTP + Cytidine <=> dUDP + CMP (R02372). Catalysed by uridine kinase: udk.
- 2',3'-Cyclic UMP => 3'-UMP. 2',3'-Cyclic UMP + H2O <=> 3'-UMP (R03538, EC 3.1.4.16). Catalysed by 2',3'-cyclic-nucleotide 2'-phosphodiesterase: NMG68_02005.
- 2',3'-Cyclic CMP => 3'-CMP. 2',3'-Cyclic CMP + H2O <=> 3'-CMP (R03929, EC 3.1.4.16). Catalysed by 2',3'-cyclic-nucleotide 2'-phosphodiesterase: NMG68_02005.
